Spermidine biosynthesis in Phtheirospermum japonicum

Class: Amine and polyamine biosynthesis. Proteins placed by automatic annotation (unreviewed entries).

Sub-pathway: spermidine from putrescine
Step 1 of 1: spermidine synthase (EC 2.5.1.16). Genes: PHJA_000151900 (A0A830B7G8)
  S-adenosyl 3-(methylsulfanyl)propylamine + putrescine = S-methyl-5'-thioadenosine + spermidine + H(+) [RHEA:12721]
